Gut microbiome atlas model msp_1830: Fructose and mannose metabolism
Organism: unclassified Muribaculaceae (metagenomic species pangenome msp_1830)
7 reactions.
The model file names no subsystems; reactions are grouped by the subsystem or pathway that their identifiers have in BiGG, VMH, KEGG or MetaCyc, so a group may be only a fragment of its pathway.

1. alpha-D-Glucose:NADP+ 1-oxidoreductase, EC 1.1.1.21
   NADPH + D-Glucose + H+ → NADP + Sorbitol  (cytosol)

2. D-Mannose 6-phosphate 1,6-phosphomutase, EC 5.4.2.8
   D-mannose-6-phosphate ⇌ D-Mannose1-phosphate  (cytosol)

3. GTP:alpha-D-mannose-1-phosphate guanylyltransferase, EC 2.7.7.13
   GTP + D-Mannose1-phosphate ⇌ PPi + GDP-mannose  (cytosol)

4. GDPmannose 4,6-hydro-lyase, EC 4.2.1.47
   GDP-mannose → H2O + GDP-4-dehydro-D-rhamnose  (cytosol)

5. GDP-L-fucose:NADP+ 4-oxidoreductase (3,5-epimerizing), EC 1.1.1.271
   NADPH + H+ + GDP-4-dehydro-D-rhamnose → NADP + GDP-L-fucose  (cytosol)

6. Protein-N(pai)-phosphohistidine:sugar N(pai)-phosphotransferase, EC 2.7.1.69
   H+ + D-Fructose + Protein N-pros-phosphohistidine → D-fructose-1-phosphate + Protein histidine  (cytosol)

7. D-Fructose 1-phosphate D-glyceraldehyde-3-phosphate-lyase, EC 4.1.2.13
   D-fructose-1-phosphate → Glycerone-phosphate + D-Glyceraldehyde  (cytosol)